MapMan bin: RNA processing > RNA modification > tRNA methylation > TRM11-TRM112 tRNA guanosine-methyltransferase complex
Species: Chlamydomonas reinhardtii
Database: MapMan bin assignment (PLAZA 5.0)
Identifier: 16.5.7.5
Parent bin: RNA processing > RNA modification > tRNA methylation
Child terms with annotated genes: RNA processing > RNA modification > tRNA methylation > TRM11-TRM112 tRNA guanosine-methyltransferase complex > component TRM11 (1); RNA processing > RNA modification > tRNA methylation > TRM11-TRM112 tRNA guanosine-methyltransferase complex > component TRM112 (1)

RNA processing > RNA modification > tRNA methylation > TRM11-TRM112 tRNA guanosine-methyltransferase complex > component TRM11 (1):
CHLRE_08g359100v5

RNA processing > RNA modification > tRNA methylation > TRM11-TRM112 tRNA guanosine-methyltransferase complex > component TRM112 (1):
- CHLRE_12g512550v5 (uncharacterized protein)
